Pyruvate fermentation in Photorhabdus temperata J3

Class: Fermentation. Proteins placed by automatic annotation (unreviewed entries).

Sub-pathway: formate from pyruvate
Step 1 of 1: formate C-acetyltransferase (EC 2.3.1.54). Genes: O185_12185 (U7R068)
  formate + acetyl-CoA = pyruvate + CoA [RHEA:11844]
